Lipid IV(A) biosynthesis in Methylophaga thiooxydans DMS010

Class: Glycolipid biosynthesis. Proteins placed by automatic annotation (unreviewed entries).

Sub-pathway: lipid IV(A) from (3R)-3-hydroxytetradecanoyl-[acyl-carrier-protein] and UDP-N-acetyl-alpha-D-glucosamine
Step 1 of 6: acyl-[acyl-carrier-protein]--UDP-N-acetylglucosamine O-acyltransferase (EC 2.3.1.129). Genes: lpxA (MDMS009_3024, C0N9V0)
  a (3R)-hydroxyacyl-[ACP] + UDP-N-acetyl-alpha-D-glucosamine = a UDP-3-O-[(3R)-3-hydroxyacyl]-N-acetyl-alpha-D-glucosamine + holo-[ACP] [RHEA:67812]
Step 4 of 6: UDP-2,3-diacylglucosamine diphosphatase (EC 3.6.1.54). Genes: lpxH (MDMS009_2938, C0N9Z0)
  UDP-2-N,3-O-bis[(3R)-3-hydroxytetradecanoyl]-alpha-D-glucosamine + H2O = 2-N,3-O-bis[(3R)-3-hydroxytetradecanoyl]-alpha-D-glucosaminyl 1-phosphate + UMP + 2 H(+) [RHEA:25213]
Step 6 of 6: tetraacyldisaccharide 4'-kinase (EC 2.7.1.130). Genes: lpxK (MDMS009_2124, C0N6U0)
  a lipid A disaccharide + ATP = a lipid IVA + ADP + H(+) [RHEA:67840]
